Organism: Streptomyces triticagri. Proteins placed by automatic annotation (unreviewed entries).

Sub-pathway: L-serine from 3-phospho-D-glycerate
Step 1 of 3: phosphoglycerate dehydrogenase (EC 1.1.1.95); 2-oxoglutarate reductase (EC 1.1.1.399). Genes: DY218_02570 (A0A372MC71)
  (2R)-3-phosphoglycerate + NAD(+) = 3-phosphooxypyruvate + NADH + H(+) [RHEA:12641]
  (R)-2-hydroxyglutarate + NAD(+) = 2-oxoglutarate + NADH + H(+) [RHEA:49612]
Step 2 of 3: phosphoserine transaminase (EC 2.6.1.52). Genes: serC (DY218_27675, A0A372LZJ3)
  O-phospho-L-serine + 2-oxoglutarate = 3-phosphooxypyruvate + L-glutamate [RHEA:14329]
  4-(phosphooxy)-L-threonine + 2-oxoglutarate = (R)-3-hydroxy-2-oxo-4-phosphooxybutanoate + L-glutamate [RHEA:16573]
Step 3 of 3: phosphoserine phosphatase (EC 3.1.3.3). Genes: serB (DY218_29600, A0A372LXG3)
  O-phospho-D-serine + H2O = D-serine + phosphate [RHEA:24873]
  O-phospho-L-serine + H2O = L-serine + phosphate [RHEA:21208]

Pathway: L-serine biosynthesis (amino-acid biosynthesis) in Streptomyces triticagri.
